Heparin biosynthesis in Meloidogyne hapla

Class: Glycan metabolism. Proteins placed by automatic annotation (unreviewed entries).

Other members. Genes: A0A1I8BHN1, A0A1I8BK13
